EMBL GEMs Bifidobacterium actinocoloniiforme DSM 22766: Cofactor and Prosthetic Group Biosynthesis
Organism: Bifidobacterium actinocoloniiforme DSM 22766
40 reactions and 25 genes.
The model file names no subsystems; reactions are grouped by the subsystem or pathway that their identifiers have in BiGG, VMH, KEGG or MetaCyc, so a group may be only a fragment of its pathway.

- GTP + H2O => 2-Amino-4-hydroxy-6-(erythro-1,2,3-trihydroxypropyl)dihydropteridine triphosphate + Formate + H+ in the cytosol. GTP cyclohydrolase I (EC 3.5.4.16), no gene assigned.
- 2-Amino-4-hydroxy-6-(erythro-1,2,3-trihydroxypropyl)dihydropteridine triphosphate + H2O => Dihydroneopterin monophosphate + H+ + Diphosphate in the cytosol. Dihydroneopterin triphosphate pyrophosphatase (EC 3.6.1.67), encoded by WP_033503719.1 or WP_033503808.1.
- Dihydroneopterin monophosphate + H2O => Dihydroneopterin + Phosphate in the cytosol. Dihydroneopterin monophosphate dephosphorylase (EC 3.6.1.-), encoded by WP_033503719.1 or WP_081924975.1.
- Dihydroneopterin <=> 6-hydroxymethyl dihydropterin + Glycolaldehyde in the cytosol. Dihydroneopterin aldolase reversible (EC 4.1.2.25), encoded by WP_033503550.1.
- 6-hydroxymethyl dihydropterin + ATP => 6-hydroxymethyl-dihydropterin pyrophosphate + AMP + H+ in the cytosol. 6-hydroxymethyl-dihydropterin pyrophosphokinase (EC 2.7.6.3), no gene assigned.
- 4-Aminobenzoate + 6-hydroxymethyl-dihydropterin pyrophosphate => Dihydropteroate + Diphosphate in the cytosol. Dihydropteroate synthase (EC 2.5.1.15), no gene assigned.
- ATP + Dihydropteroate + L-Glutamate => ADP + 7,8-Dihydrofolate + H+ + Phosphate in the cytosol. Dihydrofolate synthase (EC 6.3.2.17), encoded by WP_033503811.1.
- 7,8-Dihydrofolate + H+ + NADPH <=> NADP+ + 5,6,7,8-Tetrahydrofolate in the cytosol. Dihydrofolate reductase (EC 1.5.1.3), encoded by WP_033503565.1.
- ATP + GTP => AMP + Guanosine 3'-diphosphate 5'-triphosphate + H+ in the cytosol. GTP diphosphokinase (EC 2.7.6.5), encoded by WP_033504148.1 or WP_051905430.1.
- Guanosine 3'-diphosphate 5'-triphosphate + H2O => GTP + Diphosphate in the cytosol. Guanosine 3'-diphosphate 5'-triphosphate 3'-diphosphatase (EC 3.1.7.2), no gene assigned.
- Isopentenyl diphosphate <=> Dimethylallyl diphosphate in the cytosol. Isopentenyl-diphosphate D-isomerase (EC 5.3.3.2), encoded by WP_081924980.1.
- Dimethylallyl diphosphate + Isopentenyl diphosphate => Geranyl diphosphate + Diphosphate in the cytosol. Dimethylallyltranstransferase (EC 2.5.1.1), encoded by WP_081924851.1 or WP_081924995.1.
- Geranyl diphosphate + Isopentenyl diphosphate => Farnesyl diphosphate + Diphosphate in the cytosol. Geranyltranstransferase (EC 2.5.1.10), encoded by WP_081924851.1 or WP_081924995.1.
- Farnesyl diphosphate + 5 Isopentenyl diphosphate => All-trans-Octaprenyl diphosphate + 5 Diphosphate in the cytosol. Octaprenyl pyrophosphate synthase (EC 2.5.1.90), encoded by WP_081924995.1.
- 1,4-Dihydroxy-2-naphthoate + H+ + All-trans-Octaprenyl diphosphate => 2-Demethylmenaquinol 8 + CO2 + Diphosphate in the cytosol. 1,4-dihydroxy-2-naphthoate octaprenyltransferase (EC 2.5.1.74), no gene assigned.
- 2-Demethylmenaquinol 8 + S-Adenosyl-L-methionine => S-Adenosyl-L-homocysteine + H+ + Menaquinol 8 in the cytosol. S-adenosylmethione:2-demthylmenaquinole methyltransferase (menaquinone 8) (EC 2.1.1.163), no gene assigned.
- 3-Methyl-2-oxobutanoate + H2O + 5,10-Methylenetetrahydrofolate => 2-Dehydropantoate + 5,6,7,8-Tetrahydrofolate in the cytosol. 3-methyl-2-oxobutanoate hydroxymethyltransferase (EC 2.1.2.11), no gene assigned.
- 2-Dehydropantoate + H+ + NADPH => NADP+ + (R)-Pantoate in the cytosol. 2-dehydropantoate 2-reductase (EC 1.1.1.169), encoded by WP_033504500.1.
- Beta-Alanine + ATP + (R)-Pantoate => AMP + H+ + (R)-Pantothenate + Diphosphate in the cytosol. Pantothenate synthase (EC 6.3.2.1), encoded by WP_051905257.1.
- ATP + (R)-Pantothenate => D-4'-Phosphopantothenate + ADP + H+ in the cytosol. Pantothenate kinase (EC 2.7.1.33), encoded by WP_033503716.1.
- H2O + NAD+ => AMP + 2 H+ + NMN in the cytosol. NAD diphosphatase (EC 3.6.1.9), encoded by WP_033504836.1 or WP_051905302.1.
- ATP + H+ + NMN => NAD+ + Diphosphate in the cytosol. Nicotinamide-nucleotide adenylyltransferase (EC 2.7.7.18), no gene assigned.
- ATP + NAD+ => ADP + H+ + NADP+ in the cytosol. NAD kinase (EC 2.7.1.23), encoded by WP_033504073.1.
- ATP + Deamino-NAD+ + Ammonium => AMP + H+ + NAD+ + Diphosphate in the cytosol. NAD synthase (nh3) (EC 6.3.1.5), encoded by WP_081924845.1.
- O-Succinylbenzoyl-CoA => CoA + 1,4-Dihydroxy-2-naphthoate in the cytosol. Naphthoate synthase (EC 4.1.3.36), no gene assigned.
- N-((R)-4-Phosphopantothenoyl)-L-cysteine + H+ => CO2 + Pantetheine 4'-phosphate in the cytosol. Phosphopantothenoylcysteine decarboxylase (EC 4.1.1.36), no gene assigned.
- ATP + H+ + Pantetheine 4'-phosphate => Dephospho-CoA + Diphosphate in the cytosol. Pantetheine-phosphate adenylyltransferase (EC 2.7.7.3), encoded by WP_033504714.1.
- ATP + Dephospho-CoA => ADP + CoA + H+ in the cytosol. Dephospho-CoA kinase (EC 2.7.1.24), encoded by WP_033503320.1.
- ATP + Pyridoxal => ADP + H+ + Pyridoxal 5'-phosphate in the cytosol. Pyridoxal kinase (EC 2.7.1.35), no gene assigned.
- L-Alanine + Pyridoxal 5'-phosphate => Pyridoxamine 5'-phosphate + Pyruvate in the cytosol. Alanine transaminase, no gene assigned.
- H2O + Pyridoxamine 5'-phosphate => Phosphate + Pyridoxamine in the cytosol. Hypothetical enyme (EC 3.1.3.74), encoded by WP_033504128.1.
- ATP + Pyridoxamine => ADP + H+ + Pyridoxamine 5'-phosphate in the cytosol. Pyridoxamine kinase (EC 2.7.1.35), no gene assigned.
- H2O + O2 + Pyridoxamine 5'-phosphate => Hydrogen peroxide + Ammonium + Pyridoxal 5'-phosphate in the cytosol. Pyridoxamine 5'-phosphate oxidase (EC 1.4.3.5), encoded by WP_081924842.1.
- ATP + Riboflavin => ADP + FMN + H+ in the cytosol. Riboflavin kinase (EC 2.7.1.26), encoded by WP_033503825.1 or WP_033504363.1.
- ATP + FMN + H+ => FAD + Diphosphate in the cytosol. FMN adenylyltransferase (EC 2.7.7.2), encoded by WP_033504363.1.
- ATP + Thiamin => ADP + H+ + Thiamin monophosphate in the cytosol. Thiamine kinase (EC 2.7.1.89), no gene assigned.
- ATP + Thiamin monophosphate => ADP + Thiamine diphosphate in the cytosol. Thiamine-phosphate kinase (EC 2.7.4.16), no gene assigned.
- Hydroxymethylglutathione + NAD+ <=> S-Formylglutathione + H+ + NADH in the cytosol. Formaldehyde dehydrogenase (EC 1.1.1, 1.1.1.284), encoded by WP_081924880.1.
- S-Formylglutathione + H2O => Formate + Reduced glutathione + H+ in the cytosol. S-Formylglutathione hydralase (EC 3.1.2.12), no gene assigned.
- Formaldehyde + Reduced glutathione <=> Hydroxymethylglutathione in the cytosol. Formaldehyde glutathione ligase (spontaneous) (EC 4.4.1.22), spontaneous (no gene).

Genes: WP_033503565.1, WP_033503811.1, WP_033503550.1, WP_081924851.1, WP_081924995.1, WP_033503719.1, WP_081924975.1, WP_033503808.1, WP_033503320.1, WP_033504500.1, WP_081924880.1, WP_033504363.1, WP_033504148.1, WP_051905430.1, WP_033504128.1, WP_081924980.1, WP_033504836.1, WP_051905302.1, WP_033504073.1, WP_081924845.1, WP_051905257.1, WP_033503716.1, WP_033504714.1, WP_081924842.1, WP_033503825.1